AGORA2 Staphylococcus succinus subsp succinus DSM 14617: Aminosugar metabolism
Organism: Staphylococcus succinus subsp succinus DSM 14617
12 reactions and 14 genes.

- N-acetylneuraminate => N-acetyl-D-mannosamine + Pyruvate in the cytosol. N-Acetylneuraminate lyase (EC 4.1.3.3), encoded by AA913_RS01605. Rhea 23299; KEGG R01811; MetaNetX MNXR95296.
- N-acetyl-D-mannosamine + ATP => N-acetyl-D-mannosamine 6-phosphate(2-) + ADP + H+ in the cytosol. N-Acetyl-D-Mannosamine Kinase (EC 2.7.1.60), encoded by AA913_RS01610. Rhea 25256; KEGG R02705; MetaNetX MNXR95805.
- N-acetyl-D-mannosamine 6-phosphate(2-) <=> N-acetyl-D-glucosamine 6-phosphate(2-) in the cytosol. N-acetylmannosamine 6-phosphate epimerase (EC 5.1.3.9), encoded by AA913_RS01620. MetaNetX MNXR81674.
- N-acetyl-D-glucosamine 6-phosphate(2-) + H2O => Acetate + D-Glucosamine 6-phosphate in the cytosol. N-Acetylglucosamine-6-Phosphate Deacetylase (EC 3.5.1.25), encoded by AA913_RS07990. Rhea 22939; KEGG R02059; MetaNetX MNXR95528.
- D-Glucosamine 6-phosphate + H2O => D-Fructose 6-phosphate + Ammonium in the cytosol. Glucosamine-6-Phosphate Deaminase (EC 3.5.99.6), encoded by AA913_RS11175 or AA913_RS10075. Rhea 12175; KEGG R00765; MetaNetX MNXR99905.
- D-Fructose 6-phosphate + L-glutamine => D-Glucosamine 6-phosphate + L-glutamate in the cytosol. Glutamine-Fructose-6-Phosphate Transaminase (EC 2.6.1.16), encoded by AA913_RS11670. MetaNetX MNXR100107.
- H2O + UDP-N-acetyl-alpha-D-glucosamine(2-) <=> N-acetyl-D-mannosamine + H+ + UDP in the cytosol. UDP-N-acetyl-D-glucosamine 2-epimerase (Hydrolysis) (EC 3.2.1.183, 5.1.3.14, 5.1.3.7), encoded by AA913_RS11445. KEGG R00414; MetaNetX MNXR105025.
- N-Acetyl-D-glucosamine 1-phosphate + H+ + UTP => Diphosphate + UDP-N-acetyl-alpha-D-glucosamine(2-) in the cytosol. UDP-N-Acetylglucosamine Diphosphorylase (EC 2.7.7.23), encoded by (AA913_RS12250 and AA913_RS12250) or AA913_RS00030. MetaNetX MNXR105033.
- UDP-N-acetyl-alpha-D-glucosamine(2-) <=> UDP-N-acetyl-D-mannosamine in the cytosol. UDP-N-acetylglucosamine 2-epimerase (EC 5.1.3.14), encoded by AA913_RS11445. MetaNetX MNXR55976.
- UDP-N-acetyl-D-mannosamine + Undecaprenyl diphospho N-acetyl-glucosamine <=> N-Acetyl-beta-D-mannosaminyl-1,4-N-acetyl-D- glucosaminyldiphosphoundecaprenol + H+ + UDP in the cytosol. beta-1,4-N-acetylmannosaminyltransferase (EC 2.4.1.187), encoded by AA913_RS07670. MetaNetX MNXR71097.
- UDP-N-acetyl-alpha-D-glucosamine(2-) <=> UDP-N-acetyl-D-galactosamine(2-) in the cytosol. UDP-N-Acetylglucosamine 4-Epimerase (EC 5.1.3.7), encoded by AA913_RS00455. MetaNetX MNXR55978.
- Phosphoenolpyruvate + UDP-N-acetyl-alpha-D-glucosamine(2-) <=> phosphate + UDP-N-acetyl-3-O-(1-carboxyvinyl)-D-glucosamine in the cytosol. UDP-N-acetylglucosamine 1-carboxyvinyltransferase (EC 2.5.1.7), encoded by AA913_RS11390 or AA913_RS11510. MetaNetX MNXR55980.